(R,R)-butane-2,3-diol biosynthesis in Syntrophotalea carbinolica DSM 2380

Class: Polyol metabolism. Proteins placed by automatic annotation (unreviewed entries).

Sub-pathway: (R,R)-butane-2,3-diol from pyruvate
Step 2 of 3: acetolactate decarboxylase (EC 4.1.1.5). Genes: alsD (Pcar_2457, Q3A1R1)
  (2S)-2-acetolactate + H(+) = (R)-acetoin + CO2 [RHEA:21580]
